Glycolysis in Clostridium homopropionicum DSM 5847

Class: Carbohydrate degradation. Proteins placed by automatic annotation (unreviewed entries).

Sub-pathway: D-glyceraldehyde 3-phosphate and glycerone phosphate from D-glucose
Step 2 of 4: glucose-6-phosphate isomerase (EC 5.3.1.9). Genes: pgi (CLHOM_31810, A0A0L6Z5N8)
  alpha-D-glucose 6-phosphate = beta-D-fructose 6-phosphate [RHEA:11816]
Step 3 of 4: 6-phosphofructokinase (EC 2.7.1.11). Genes: pfkA (CLHOM_16790, A0A0L6Z9E6)
  beta-D-fructose 6-phosphate + ATP = beta-D-fructose 1,6-bisphosphate + ADP + H(+) [RHEA:16109]

Sub-pathway: D-glyceraldehyde 3-phosphate from glycerone phosphate
Step 1 of 1: triose-phosphate isomerase (EC 5.3.1.1). Genes: tpiA (CLHOM_08840, A0A0L6ZCS3)
  D-glyceraldehyde 3-phosphate = dihydroxyacetone phosphate [RHEA:18585]

Sub-pathway: pyruvate from D-glyceraldehyde 3-phosphate
Step 2 of 5: phosphoglycerate kinase (EC 2.7.2.3). Genes: pgk (CLHOM_08850, A0A0L6ZD86)
  (2R)-3-phosphoglycerate + ATP = (2R)-3-phospho-glyceroyl phosphate + ADP [RHEA:14801]
Step 3 of 5: phosphoglycerate mutase (2,3-diphosphoglycerate-dependent) (EC 5.4.2.11); phosphoglycerate mutase (2,3-diphosphoglycerate-independent) (EC 5.4.2.12). Genes: gpmI (CLHOM_08830, A0A0L6ZCP7)
  (2R)-2-phosphoglycerate = (2R)-3-phosphoglycerate [RHEA:15901]
Step 4 of 5: phosphopyruvate hydratase (EC 4.2.1.11). Genes: eno (CLHOM_08820, A0A0L6ZCP8)
  (2R)-2-phosphoglycerate = phosphoenolpyruvate + H2O [RHEA:10164]
Step 5 of 5: pyruvate kinase (EC 2.7.1.40). Genes: pyk (CLHOM_16780, A0A0L6Z9E4)
  pyruvate + ATP = phosphoenolpyruvate + ADP + H(+) [RHEA:18157]
